# Oxidative phosphorylation - Desulfobacca acetoxidans
KEGG pathway dao00190
Organism: Desulfobacca acetoxidans (Prokaryotes > Bacteria > Thermodesulfobacteriota > Desulfobacca)
The steps and any description are KEGG's general ones. This genome's genes are matched to them by orthology.
Only part of this genome's gene assignments is listed here.
Class: Metabolism > Energy metabolism

## Reactions
Succinate + Quinone => Fumarate + Hydroquinone. Quinone + Succinate <=> Hydroquinone + Fumarate (R02164, EC 1.3.5.1). Catalysed by succinate dehydrogenase flavoprotein subunit: Desac_0860; succinate dehydrogenase iron-sulfur subunit: Desac_0861; succinate dehydrogenase subunit C: Desac_0859.
Ubiquinone + NADH + H+ => Ubiquinol + NAD+. Ubiquinone + NADH + H+ + 4 H+ <=> Ubiquinol + NAD+ + 4 H+ (R11945, EC 7.1.1.2). Catalysed by NADH-quinone oxidoreductase subunit A: Desac_2115; NADH-quinone oxidoreductase subunit B: Desac_1201, Desac_2114; NADH-quinone oxidoreductase subunit C: Desac_1202, Desac_2113; NADH-quinone oxidoreductase subunit D: Desac_1203, Desac_2112; NADH-quinone oxidoreductase subunit E: Desac_1352; NADH-quinone oxidoreductase subunit F: Desac_1055, Desac_1351; NADH-quinone oxidoreductase subunit H: Desac_1204, Desac_2110; NADH-quinone oxidoreductase subunit I: Desac_2109; NADH-quinone oxidoreductase subunit J: Desac_2108; NADH-quinone oxidoreductase subunit K: Desac_1207, Desac_2107; NADH-quinone oxidoreductase subunit L: Desac_1208, Desac_2106; NADH-quinone oxidoreductase subunit M: Desac_1209, Desac_2105; NADH-quinone oxidoreductase subunit N: Desac_1210, Desac_2104; NAD(P)H-quinone oxidoreductase subunit 3: Desac_1200; NAD(P)H-quinone oxidoreductase subunit I: Desac_1205; bidirectional [NiFe] hydrogenase diaphorase subunit: Desac_0167, Desac_1350.

## Other genes on the map
Desac_1181: plasma-membrane proton-efflux P-type ATPase [K01535; EC 7.1.2.1]
Desac_2455: ATP synthase subunit alpha [K02111; EC 7.1.2.2, 7.2.2.1]
Desac_2457: ATP synthase subunit beta [K02112; EC 7.1.2.2, 7.2.2.1]

## Compounds on the reference map, across all species
H2O; ATP; NAD+; NADH; Oxygen; ADP; Orthophosphate; Diphosphate; Succinate; FMN; H+; Fumarate; Ubiquinol; Ubiquinone; Cytochrome c; Triphosphate

## Modules complete in this genome
F-type ATPase, prokaryotes and chloroplasts (M00157)
